Glycine, serine, alanine, and threonine metabolism in Poseidonocella pacifica DSM 29316
Subsystem of EMBL GEMs Poseidonocella pacifica DSM 29316, a genome-scale metabolic model of Poseidonocella pacifica DSM 29316. It holds 3 reactions and 3 genes.
The model file names no subsystems; reactions are grouped by the subsystem or pathway that their identifiers have in BiGG, VMH, KEGG or MetaCyc, so a group may be only a fragment of its pathway.

reaction | equation | compartment | EC | gene rule | PMID
HSDx | L-Homoserine + NAD+ <-> L-Aspartate 4-semialdehyde + H+ + NADH | cytosol | 1.1.1.3 | WP_092059792.1 | -
THRA2i: L-allo-Threonine Aldolase | L-Allo-threonine -> Acetaldehyde + Glycine | cytosol | 4.1.2.5 | WP_092060788.1 or WP_092064462.1 | -
THRAi: Threonine aldolase | L-Threonine -> Acetaldehyde + Glycine | cytosol | 4.1.2.5 | WP_092060788.1 or WP_092064462.1 | -